# Carubv10003879m.g targets

Organism: Capsella rubella
Source: PlantRegMap
Method: promoter motif matches that lie in conserved elements or pass the FunTFBS conservation filter

Targets with a functional binding site (FunTFBS) (33):
Carubv10010464m.g, Carubv10014082m.g, Carubv10026355m.g, Carubv10003823m.g, Carubv10021137m.g, Carubv10015190m.g, Carubv10018964m.g, Carubv10009491m.g, Carubv10028468m.g, Carubv10007594m.g, Carubv10003659m.g, Carubv10023777m.g, Carubv10019105m.g, Carubv10015626m.g, Carubv10025159m.g, Carubv10021800m.g, Carubv10021024m.g, Carubv10005477m.g, Carubv10001249m.g, Carubv10021554m.g, Carubv10015789m.g, Carubv10022897m.g, Carubv10003294m.g, Carubv10019500m.g, Carubv10003514m.g,
Carubv10013830m.g, Carubv10024477m.g, Carubv10015955m.g, Carubv10001782m.g, Carubv10000556m.g, Carubv10014526m.g, Carubv10016101m.g, Carubv10005096m.g

Targets with a motif in a conserved element (141):
Carubv10000563m.g, Carubv10000813m.g, Carubv10001005m.g, Carubv10001139m.g, Carubv10001373m.g, Carubv10001538m.g, Carubv10002418m.g, Carubv10002528m.g, Carubv10002548m.g, Carubv10002581m.g, Carubv10002742m.g, Carubv10002857m.g, Carubv10002989m.g, Carubv10003001m.g, Carubv10003003m.g, Carubv10003175m.g, Carubv10003211m.g, Carubv10003314m.g, Carubv10003325m.g, Carubv10003468m.g, Carubv10003494m.g, Carubv10003645m.g, Carubv10003719m.g, Carubv10004347m.g, Carubv10004397m.g,
Carubv10004955m.g, Carubv10005361m.g, Carubv10005400m.g, Carubv10005807m.g, Carubv10006254m.g, Carubv10006315m.g, Carubv10006394m.g, Carubv10006425m.g, Carubv10006447m.g, Carubv10006680m.g, Carubv10007129m.g, Carubv10007207m.g, Carubv10007359m.g, Carubv10007391m.g, Carubv10007723m.g, Carubv10007756m.g, Carubv10007815m.g, Carubv10008520m.g, Carubv10008597m.g, Carubv10008817m.g, Carubv10008911m.g, Carubv10009101m.g, Carubv10009215m.g, Carubv10010398m.g, Carubv10010705m.g,
Carubv10010886m.g, Carubv10011347m.g, Carubv10011424m.g, Carubv10011507m.g, Carubv10011509m.g, Carubv10011525m.g, Carubv10011673m.g, Carubv10011730m.g, Carubv10011926m.g, Carubv10012071m.g, Carubv10012258m.g, Carubv10012556m.g, Carubv10012671m.g, Carubv10012877m.g, Carubv10012893m.g, Carubv10013010m.g, Carubv10013257m.g, Carubv10013564m.g, Carubv10013589m.g, Carubv10014400m.g, Carubv10014462m.g, Carubv10014639m.g, Carubv10014849m.g, Carubv10015240m.g, Carubv10015465m.g,
Carubv10015582m.g, Carubv10015607m.g, Carubv10015744m.g, Carubv10015937m.g, Carubv10015940m.g, Carubv10016143m.g, Carubv10016670m.g, Carubv10017002m.g, Carubv10017022m.g, Carubv10017047m.g, Carubv10017168m.g, Carubv10017307m.g, Carubv10017355m.g, Carubv10017705m.g, Carubv10017729m.g, Carubv10018034m.g, Carubv10018146m.g, Carubv10018157m.g, Carubv10018510m.g, Carubv10018595m.g, Carubv10018712m.g, Carubv10018855m.g, Carubv10019473m.g, Carubv10019792m.g, Carubv10020091m.g,
Carubv10020122m.g, Carubv10020684m.g, Carubv10020692m.g, Carubv10021060m.g, Carubv10021347m.g, Carubv10021350m.g, Carubv10021719m.g, Carubv10021767m.g, Carubv10021944m.g, Carubv10022312m.g, Carubv10022321m.g, Carubv10022337m.g, Carubv10022424m.g, Carubv10022548m.g, Carubv10022774m.g, Carubv10023586m.g, Carubv10023708m.g, Carubv10024140m.g, Carubv10024591m.g, Carubv10024641m.g, Carubv10024649m.g, Carubv10024687m.g, Carubv10024975m.g, Carubv10025299m.g, Carubv10025585m.g,
Carubv10025821m.g, Carubv10025906m.g, Carubv10026172m.g, Carubv10026454m.g, Carubv10026643m.g, Carubv10026679m.g, Carubv10026789m.g, Carubv10027116m.g, Carubv10027160m.g, Carubv10027509m.g, Carubv10027532m.g, Carubv10027623m.g, Carubv10027812m.g, Carubv10028475m.g, Carubv10028550m.g, Carubv10028595m.g
